A KEGG organism pathway
Organism: Treponema ruminis (Prokaryotes > Bacteria > Spirochaetota > Treponema)
Projected from a reference pathway through KEGG orthologs, so not all of it need apply to this organism.

Interactions and regulation (reference wiring, genes placed by orthology):
- Key: -> activation, -| inhibition, => induced expression, =| repressed expression, --- binding, -+- dissociation, ..> indirect effect, -/- lost interaction, ... state change.
- DYE50_09660 [cheA]/DYE50_10235 [cheA] -> DYE50_08925 [cheY]/DYE50_10220 [cheY]; DYE50_09650 [cheB]/DYE50_10545 [cheB] (phosphorylation)
- DYE50_09650 [cheB]/DYE50_10545 [cheB] -> DYE50_00370 [mcp] group (DYE50_00370 [mcp], DYE50_01070 [mcp], DYE50_01140 [mcp], DYE50_01515 [mcp], DYE50_01985 [mcp], DYE50_02395 [mcp], DYE50_02620 [mcp], DYE50_03245 [mcp], DYE50_03420 [mcp], DYE50_05110 [mcp], DYE50_05695 [mcp], DYE50_07050 [mcp], DYE50_09625 [mcp], DYE50_09630 [mcp], DYE50_09635 [mcp], DYE50_11285 [mcp]) (demethylation, inhibition)
- DYE50_00370 [mcp] group -> the complex of DYE50_09640 [cheW]/DYE50_09905 [cheW]/DYE50_10230 [cheW] + DYE50_09660 [cheA]/DYE50_10235 [cheA]
- DYE50_08925 [cheY]/DYE50_10220 [cheY] ..> the complex of fliN + DYE50_07670 [fliM] + DYE50_03510 [fliG] group (DYE50_03510 [fliG], DYE50_05245 [fliG], DYE50_06565 [fliG], DYE50_10085 [fliG])
- the complex of fliN + DYE50_07670 [fliM] + DYE50_03510 [fliG] group ..> motB
- DYE50_09655 [cheR]/DYE50_10540 [cheR] -> DYE50_00370 [mcp] group (methylation, inhibition)
- DYE50_10225 [cheX] -| DYE50_08925 [cheY]/DYE50_10220 [cheY] (dephosphorylation)
- fliN -| DYE50_08925 [cheY]/DYE50_10220 [cheY] (dephosphorylation)
- D-Ribose -> DYE50_10320 [rbsB]

Genes:
- DYE50_00370: methyl-accepting chemotaxis protein [K03406]
- DYE50_01070: methyl-accepting chemotaxis protein [K03406]
- DYE50_01140: methyl-accepting chemotaxis protein [K03406]
- DYE50_01515: methyl-accepting chemotaxis protein [K03406]
- DYE50_01985: methyl-accepting chemotaxis protein [K03406]
- DYE50_02395: methyl-accepting chemotaxis protein [K03406]
- DYE50_02620: methyl-accepting chemotaxis protein [K03406]
- DYE50_03245: HAMP domain-containing protein [K03406]
- DYE50_03420: methyl-accepting chemotaxis protein [K03406]
- DYE50_05110: methyl-accepting chemotaxis protein [K03406]
- DYE50_05695: HAMP domain-containing protein [K03406]
- DYE50_07050: methyl-accepting chemotaxis protein [K03406]
- DYE50_09625: hypothetical protein [K03406]
- DYE50_09630: methyl-accepting chemotaxis protein [K03406]
- DYE50_09635: methyl-accepting chemotaxis protein [K03406]
- DYE50_11285: methyl-accepting chemotaxis protein [K03406]
- DYE50_10320: sugar ABC transporter substrate-binding protein [K10439]
- DYE50_09660: hybrid sensor histidine kinase/response regulator [K03407; EC 2.7.13.3]
- DYE50_10235: chemotaxis protein CheA [K03407; EC 2.7.13.3]
- DYE50_09640: hypothetical protein [K03408]
- DYE50_09905: chemotaxis protein CheW [K03408]
- DYE50_10230: chemotaxis protein CheW [K03408]
- DYE50_08925: response regulator [K03413]
- DYE50_10220: response regulator [K03413]
- DYE50_10225: chemotaxis protein CheX [K03409]
- DYE50_09650: response regulator [K03412; EC 3.1.1.61, 3.5.1.44]
- DYE50_10545: chemotaxis response regulator protein-glutamate methylesterase [K03412; EC 3.1.1.61, 3.5.1.44]
- DYE50_09655: hypothetical protein [K00575; EC 2.1.1.80]
- DYE50_10540: protein-glutamate O-methyltransferase CheR [K00575; EC 2.1.1.80]
- DYE50_03510: flagellar motor switch protein FliG [K02410]
- DYE50_05245: hypothetical protein [K02410]
- DYE50_06565: hypothetical protein [K02410]
- DYE50_10085: flagellar motor switch protein FliG [K02410]
- DYE50_07670: flagellar motor switch protein FliM [K02416]
- fliN (DYE50_07665): flagellar motor switch protein FliN [K02417]
- DYE50_07685: motility protein
- motB (DYE50_07680): flagellar motor protein MotB [K02557]

The pathway described above: Bacterial chemotaxis - Treponema ruminis
KEGG pathway tri02030
Class: Cellular Processes > Cell motility

Chemotaxis is the process by which cells sense chemical gradients in their environment and then move towards more favorable conditions. In chemotaxis, events at the receptors control autophosphorylation of the CheA histidine kinase, and the phosphohistidine is the substrate for the response regulator CheY, which catalyzes the transfer of the phosphoryl group to a conserved aspartate. The resulting CheY-P can interact with the switch mechanism in the motor. This interaction causes a change in behavior, such as in direction or speed of rotation of flagella.
